One subsystem of EMBL GEMs Sporolactobacillus laevolacticus DSM 442, a genome-scale metabolic model of Sporolactobacillus laevolacticus DSM 442: 3 reactions and 4 genes.
The model file names no subsystems; reactions are grouped by the subsystem or pathway that their identifiers have in BiGG, VMH, KEGG or MetaCyc, so a group may be only a fragment of its pathway.

1. Glutamine synthetase, EC 6.3.1.2
   ATP + L-Glutamate + Ammonium -> ADP + L-Glutamine + H+ + Phosphate  (cytosol)
   Genes: WP_023510040.1

2. Glutamate synthase (NADPH), EC 1.4.1.13
   2-Oxoglutarate + L-Glutamine + H+ + Nicotinamide adenine dinucleotide phosphate - reduced -> 2 L-Glutamate + Nicotinamide adenine dinucleotide phosphate  (cytosol)
   Genes: WP_023509111.1 and WP_023509112.1

3. Glutamate dehydrogenase  NAD, EC 1.4.1.4
   L-Glutamate + H2O + Nicotinamide adenine dinucleotide -> 2-Oxoglutarate + H+ + Nicotinamide adenine dinucleotide - reduced + Ammonium  (cytosol)
   Genes: WP_031263987.1

Genes: WP_023510040.1, WP_031263987.1, WP_023509111.1, WP_023509112.1

Subsystem: Glutamate metabolism